EMBL GEMs Azohydromonas lata NBRC 102462: Nitrogen metabolism
Organism: Azohydromonas lata NBRC 102462
11 reactions and 18 genes.
The model file names no subsystems; reactions are grouped by the subsystem or pathway that their identifiers have in BiGG, VMH, KEGG or MetaCyc, so a group may be only a fragment of its pathway.

1. Allantoinase, EC 3.5.2.5
   Allantoin + H2O → Allantoate + H+  (cytosol)
   Genes: WP_066341362.1

2. Cyanate aminohydrolase, EC 4.2.1.104
   Cyanate + 3 H+ + Bicarbonate → 2 CO2 + Ammonium  (cytosol)
   Genes: WP_066336592.1

3. GLYCL 2, EC 2.1.2.10
   CO2 + 5,10-Methylenetetrahydrofolate + NADH + Ammonium → Glycine + NAD+ + 5,6,7,8-Tetrahydrofolate  (cytosol)
   Genes: WP_066333274.1

4. Carboxylic acid dissociation
   CO2 + H2O ⇌ Carbonic acid  (cytosol)
   Genes: WP_066333680.1 or WP_066339029.1 or WP_066342574.1

5. Nitrous oxide reductase (nadh), EC 1.7.99.6
   H+ + Nitrous oxide + NADH → H2O + NAD+ + Nitrogen  (cytosol)
   Genes: WP_066334085.1

6. Nitrogenase
   16 ATP + 16 H2O + 4 Ferredoxin (reduced form 4:2) + Nitrogen → 16 ADP + 6 H+ + H2 + 2 Ammonium + 16 Phosphate + 4 Ferredoxin (oxidized form 4:2)  (cytosol)
   Genes: WP_066341910.1 and WP_066341913.1 and WP_066341915.1 and WP_066343491.1 and WP_066343497.1 and WP_066343629.1 and WP_084268130.1

7. Nitric oxide dioxygenase, EC 1.14.12.17
   NADH + 2 Nitric oxide + 2 O2 → H+ + NAD+ + 2 Nitrate  (cytosol)
   Genes: WP_066341659.1

8. Ferredoxin-nitrate reductase, EC 1.7.7.2
   2 H+ + Nitrate + 2 Reduced ferredoxin → H2O + Nitrite + 2 Oxidized ferredoxin  (cytosol)
   Genes: WP_066333422.1

9. Nitric oxide dioxygenase, EC 1.14.12.17
   NADPH + 2 Nitric oxide + 2 O2 → H+ + NADP+ + 2 Nitrate  (cytosol)
   Genes: WP_066341659.1

10. Nitric Oxide reductase (cytochrome b) periplasmic
   Menaquinol 8 [cytosol] + 2 Nitric oxide [periplasm] → Menaquinone 8 [cytosol] + H2O [periplasm] + Nitrous oxide [periplasm]
   Genes: WP_066342064.1

11. Ureidoglycolate hydrolase, EC 3.5.3.19
   2 H+ + H2O + (-)-Ureidoglycolate → CO2 + Glyoxylate + 2 Ammonium  (cytosol)
   Genes: WP_066336608.1